Tetrahydrofolylpolyglutamate biosynthesis in Puccinia sorghi

Class: Cofactor biosynthesis. Proteins placed by automatic annotation (unreviewed entries).

Member: tetrahydrofolate synthase (EC 6.3.2.17). Genes: VP01_1549g6 (A0A0L6VK26)
  (6S)-5,6,7,8-tetrahydrofolyl-(gamma-L-Glu)(n) + L-glutamate + ATP = (6S)-5,6,7,8-tetrahydrofolyl-(gamma-L-Glu)(n+1) + ADP + phosphate + H(+) [RHEA:10580]
Member: dihydrofolate synthase (EC 6.3.2.12). Genes: VP01_1424g4 (A0A0L6VKL1)
  7,8-dihydropteroate + L-glutamate + ATP = 7,8-dihydrofolate + ADP + phosphate + H(+) [RHEA:23584]
